Organism: Micromonas commoda
Source: MapMan bin assignment (PLAZA 5.0)

Genes assigned to this bin (1):
- MCO08G340

MapMan bin: Cellular respiration > oxidative phosphorylation > NADH dehydrogenase complex > module N (electron input) > component NQO3
Identifier: 2.4.1.1.3
Parent bin: Cellular respiration > oxidative phosphorylation > NADH dehydrogenase complex > module N (electron input)
